# Photosynthesis > photophosphorylation > photosystem II > photosynthetic acclimation > non-photochemical quenching (NPQ)

Organism: Cucumis sativus
Source: MapMan bin assignment (MapMan store resource 536)

Photosynthesis > photophosphorylation > photosystem II > photosynthetic acclimation > non-photochemical quenching (NPQ) > qE/qZ-type quenching (9):
- csav3_1g044300
- csav3_1g045680
- csav3_2g009240
- csav3_2g010250
- csav3_2g016630
- csav3_5g005620
- csav3_5g027180
- csav3_6g034480
- yp_247611.1

Photosynthesis > photophosphorylation > photosystem II > photosynthetic acclimation > non-photochemical quenching (NPQ) > qH-type antenna quenching (3):
csav3_1g037900 csav3_1g043150 csav3_3g023260

Identifier: 1.1.1.5.3
Parent bin: Photosynthesis > photophosphorylation > photosystem II > photosynthetic acclimation
Child terms with annotated genes: Photosynthesis > photophosphorylation > photosystem II > photosynthetic acclimation > non-photochemical quenching (NPQ) > qE/qZ-type quenching (9); Photosynthesis > photophosphorylation > photosystem II > photosynthetic acclimation > non-photochemical quenching (NPQ) > qH-type antenna quenching (3)
